Pentose phosphate pathway in Puccinia graminis f. sp. tritici

Class: Carbohydrate degradation. Proteins placed by automatic annotation (unreviewed entries).

Sub-pathway: D-ribose 5-phosphate from D-ribulose 5-phosphate (non-oxidative stage)
Step 1 of 1: ribose-5-phosphate isomerase (EC 5.3.1.6). Genes: RKI1_1 (PGT21_031208, A0A5B0LSD8), RKI1_2 (PGT21_034767, A0A5B0NIC1)
  aldehydo-D-ribose 5-phosphate = D-ribulose 5-phosphate [RHEA:14657]

Sub-pathway: D-glyceraldehyde 3-phosphate and beta-D-fructose 6-phosphate from D-ribose 5-phosphate and D-xylulose 5-phosphate (non-oxidative stage)
Step 2 of 3: transaldolase (EC 2.2.1.2). Genes: TAL1_1 (PGT21_026729, A0A5B0LGB7)
  D-sedoheptulose 7-phosphate + D-glyceraldehyde 3-phosphate = D-erythrose 4-phosphate + beta-D-fructose 6-phosphate [RHEA:17053]

Sub-pathway: D-ribulose 5-phosphate from D-glucose 6-phosphate (oxidative stage)
Step 1 of 3: glucose-6-phosphate dehydrogenase (NADP(+)) (EC 1.1.1.49); glucose-6-phosphate dehydrogenase [NAD(P)(+)] (EC 1.1.1.363). Genes: ZWF1_2 (PGT21_022232, A0A5B0R240), ZWF1_2 (PGT21_031197, A0A5B0R266)
  D-glucose 6-phosphate + NADP(+) = 6-phospho-D-glucono-1,5-lactone + NADPH + H(+) [RHEA:15841]
Step 2 of 3: 6-phosphogluconolactonase (EC 3.1.1.31). Genes: SOL1_2 (PGT21_015615, A0A5B0QUS9), SOL1_1 (PGT21_014067, A0A5B0R972)
  6-phospho-D-glucono-1,5-lactone + H2O = 6-phospho-D-gluconate + H(+) [RHEA:12556]
Step 3 of 3: phosphogluconate dehydrogenase (NADP(+)-dependent, decarboxylating) (EC 1.1.1.44). Genes: GND1_2 (PGT21_024707, A0A5B0MLR7), GND1_2 (PGT21_026643, A0A5B0MP57)
  6-phospho-D-gluconate + NADP(+) = D-ribulose 5-phosphate + CO2 + NADPH [RHEA:10116]

Sub-pathway: D-xylulose 5-phosphate from D-ribulose 5-phosphate (non-oxidative stage)
Step 1 of 1: ribulose-phosphate 3-epimerase (EC 5.1.3.1). Genes: RPE1_1 (PGT21_021208, A0A5B0MFL4), RPE1_2 (PGT21_022536, A0A5B0MXG0)
  D-ribulose 5-phosphate = D-xylulose 5-phosphate [RHEA:13677]

Not placed at a step:
Other members. Genes: PGT21_019849 (A0A5B0MP28)
